A KEGG organism pathway
Organism: Minisyncoccus archaeiphilus (Prokaryotes > Bacteria > Bacteria incertae sedis > Minisyncoccus)
Projected from a reference pathway through KEGG orthologs, so not all of it need apply to this organism.
Only part of this genome's gene assignments is listed here.

## Reactions
D-Glucose 1-phosphate => UDP-glucose. UTP + D-Glucose 1-phosphate <=> Diphosphate + UDP-glucose (R00289, EC 2.7.7.9). Catalysed by UTP--glucose-1-phosphate uridylyltransferase: galU (MNSC_12470).
D-Glucose 6-phosphate <=> D-Fructose 6-phosphate (R00771, EC 5.3.1.9). Catalysed by glucose-6-phosphate isomerase, archaeal: MNSC_10720.

This pathway is Starch and sucrose metabolism - Minisyncoccus archaeiphilus.
KEGG pathway marw00500
Class: Metabolism > Carbohydrate metabolism
